One subsystem of EMBL GEMs Amycolatopsis halophila YIM 93223, a genome-scale metabolic model of Amycolatopsis halophila YIM 93223: 79 reactions and 19 genes.
The model file names no subsystems; reactions are grouped by the subsystem or pathway that their identifiers have in BiGG, VMH, KEGG or MetaCyc, so a group may be only a fragment of its pathway.

1. Diacylglycerol kinase (n-C16:0), EC 2.7.1.107
   1,2-Diacyl-sn-glycerol (dihexadecanoyl, n-C16:0) + ATP → ADP + H+ + 1,2-dihexadecanoyl-sn-glycerol 3-phosphate  (cytosol)
   Genes: WP_034267185.1 or WP_034270135.1

2. CDP-diacylglycerol synthetase (n-C16:0), EC 2.7.7.41
   CTP + H+ + 1,2-dihexadecanoyl-sn-glycerol 3-phosphate → CDP-1,2-dihexadecanoylglycerol + Diphosphate  (cytosol)
   Genes: WP_034272485.1 or WP_051400107.1

3. CDPPT160
   CDP-1,2-dihexadecanoylglycerol + Myo-Inositol → CMP + H+ + Phosphatidyl 1D myo inositol  (cytosol)
   Genes: WP_034270669.1

4. Phosphatidylglycerol synthase (n-C16:0), EC 2.7.8.5
   CDP-1,2-dihexadecanoylglycerol + Glycerol 3-phosphate → CMP + H+ + Phosphatidylglycerophosphate (dihexadecanoyl, n-C16:0)  (cytosol)
   Genes: WP_051399958.1 or WP_084037616.1

5. Phosphatidylserine syntase (n-C16:0), EC 2.7.8.8
   CDP-1,2-dihexadecanoylglycerol + L-Serine → CMP + H+ + Phosphatidylserine (dihexadecanoyl, n-C16:0)  (cytosol)
   Genes: WP_034268802.1

6. Phosphatidylserine decarboxylase (n-C16:0), EC 4.1.1.65
   H+ + Phosphatidylserine (dihexadecanoyl, n-C16:0) → CO2 + Phosphatidylethanolamine (dihexadecanoyl, n-C16:0)  (cytosol)
   Genes: WP_084036865.1

7. Diacylglycerol kinase (n-C18:0)
   1,2-Diacyl-sn-glycerol (dioctadecanoyl, n-C18:0) + ATP → ADP + H+ + 1,2-dioctadecanoyl-sn-glycerol 3-phosphate  (cytosol)
   Genes: WP_034270135.1

8. CDP-diacylglycerol synthetase (n-C18:0), EC 2.7.7.41
   CTP + H+ + 1,2-dioctadecanoyl-sn-glycerol 3-phosphate → CDP-1,2-dioctadecanoylglycerol + Diphosphate  (cytosol)
   Genes: WP_034272485.1

9. Phosphatidylserine syntase (n-C18:0), EC 2.7.8.8
   CDP-1,2-dioctadecanoylglycerol + L-Serine → CMP + H+ + Phosphatidylserine (dioctadecanoyl, n-C18:0)  (cytosol)
   Genes: WP_034268802.1

10. Phosphatidylserine decarboxylase (n-C18:0), EC 4.1.1.65
   H+ + Phosphatidylserine (dioctadecanoyl, n-C18:0) → CO2 + Phosphatidylethanolamine (dioctadecanoyl, n-C18:0)  (cytosol)
   Genes: WP_084036865.1

11. Lysophospholipase L2 (2-acylglycerophosphotidate, n-C12:0), EC 3.1.1.5
   2-dodecanoyl-sn-glycerol 3-phosphate + H2O → Dodecanoate (n-C12:0) + Glycerol 3-phosphate + 2 H+  (cytosol)

12. 2-acyl-glycerophospho-ethanolamine acyltransferase (n-C12:0)
   2-Acyl-sn-glycero-3-phosphoethanolamine (n-C12:0) + ATP + Dodecanoate (n-C12:0) → AMP + Phosphatidylethanolamine (didodecanoyl, n-C12:0) + Diphosphate  (cytosol)
   Genes: WP_034268392.1 or WP_084037628.1

13. 2-acyl-glycerophospho-glycerol acyltransferase (n-C12:0)
   2-Acyl-sn-glycero-3-phosphoglycerol (n-C12:0) + ATP + Dodecanoate (n-C12:0) → AMP + Phosphatidylglycerol (didodecanoyl, n-C12:0) + Diphosphate  (cytosol)
   Genes: WP_034268392.1 or WP_084037628.1

14. Glycerol-3-phosphate acyltransferase (C12:0), EC 2.3.1.15
   Dodecanoyl-ACP (n-C12:0ACP) + Glycerol 3-phosphate → 1-dodecanoyl-sn-glycerol 3-phosphate + Acyl carrier protein  (cytosol)

15. 1-tetradecanoyl-sn-glycerol 3-phosphate O-acyltransferase (n-C12:0), EC 2.3.1.51
   1-dodecanoyl-sn-glycerol 3-phosphate + Dodecanoyl-ACP (n-C12:0ACP) → Acyl carrier protein + 1,2-didodecanoyl-sn-glycerol 3-phosphate  (cytosol)
   Genes: WP_034272359.1

16. Glycerol-3-phosphate acyltransferase (C14:0), EC 2.3.1.15
   Glycerol 3-phosphate + Myristoyl-ACP (n-C14:0ACP) → 1-tetradecanoyl-sn-glycerol 3-phosphate + Acyl carrier protein  (cytosol)

17. 1-tetradecanoyl-sn-glycerol 3-phosphate O-acyltransferase (n-C14:0), EC 2.3.1.51
   1-tetradecanoyl-sn-glycerol 3-phosphate + Myristoyl-ACP (n-C14:0ACP) → Acyl carrier protein + 1,2-ditetradecanoyl-sn-glycerol 3-phosphate  (cytosol)
   Genes: WP_034272359.1

18. Glycerol-3-phosphate acyltransferase (C14:1), EC 2.3.1.15
   Glycerol 3-phosphate + Cis-tetradec-7-enoyl-[acyl-carrier protein] (n-C14:1) → 1-tetradec-7-enoyl-sn-glycerol 3-phosphate + Acyl carrier protein  (cytosol)

19. 1-tetradec-7-enoyl-sn-glycerol 3-phosphate O-acyltransferase (n-C14:1), EC 2.3.1.51
   1-tetradec-7-enoyl-sn-glycerol 3-phosphate + Cis-tetradec-7-enoyl-[acyl-carrier protein] (n-C14:1) → Acyl carrier protein + 1,2-ditetradec-7-enoyl-sn-glycerol 3-phosphate  (cytosol)
   Genes: WP_034272359.1

20. Glycerol-3-phosphate acyltransferase (C16:0), EC 2.3.1.15
   Glycerol 3-phosphate + Palmitoyl-ACP (n-C16:0ACP) → 1-hexadecanoyl-sn-glycerol 3-phosphate + Acyl carrier protein  (cytosol)

21. 1-hexadecanoyl-sn-glycerol 3-phosphate O-acyltransferase (n-C16:0), EC 2.3.1.51
   1-hexadecanoyl-sn-glycerol 3-phosphate + Palmitoyl-ACP (n-C16:0ACP) → Acyl carrier protein + 1,2-dihexadecanoyl-sn-glycerol 3-phosphate  (cytosol)
   Genes: WP_034272359.1 or WP_034272862.1

22. Glycerol-3-phosphate acyltransferase (C16:1), EC 2.3.1.15
   Glycerol 3-phosphate + Cis-hexadec-9-enoyl-[acyl-carrier protein] (n-C16:1) → 1-hexadec-9-enoyl-sn-glycerol 3-phosphate + Acyl carrier protein  (cytosol)

23. 1-hexadec-7-enoyl-sn-glycerol 3-phosphate O-acyltransferase (n-C16:1), EC 2.3.1.51
   1-hexadec-9-enoyl-sn-glycerol 3-phosphate + Cis-hexadec-9-enoyl-[acyl-carrier protein] (n-C16:1) → Acyl carrier protein + 1,2-dihexadec-9-enoyl-sn-glycerol 3-phosphate  (cytosol)
   Genes: WP_034272359.1

24. Glycerol-3-phosphate acyltransferase (C18:0), EC 2.3.1.15
   Glycerol 3-phosphate + Octadecanoyl-ACP (n-C18:0ACP) → 1-octadecanoyl-sn-glycerol 3-phosphate + Acyl carrier protein  (cytosol)

25. 1-octadecanoyl-sn-glycerol 3-phosphate O-acyltransferase (n-C18:0), EC 2.3.1.51
   1-octadecanoyl-sn-glycerol 3-phosphate + Octadecanoyl-ACP (n-C18:0ACP) → Acyl carrier protein + 1,2-dioctadecanoyl-sn-glycerol 3-phosphate  (cytosol)
   Genes: WP_034272359.1

26. Glycerol-3-phosphate acyltransferase (C18:1), EC 2.3.1.15
   Glycerol 3-phosphate + Cis-octadec-11-enoyl-[acyl-carrier protein] (n-C18:1) → 1-octadec-11-enoyl-sn-glycerol 3-phosphate + Acyl carrier protein  (cytosol)

27. 1-octadec-7-enoyl-sn-glycerol 3-phosphate O-acyltransferase (n-C18:1), EC 2.3.1.51
   1-octadec-11-enoyl-sn-glycerol 3-phosphate + Cis-octadec-11-enoyl-[acyl-carrier protein] (n-C18:1) → Acyl carrier protein + 1,2-dioctadec-11-enoyl-sn-glycerol 3-phosphate  (cytosol)
   Genes: WP_034272359.1

28. Glycerol-3-phosphate dehydrogenase (NAD), EC 1.1.1.94
   Glycerol 3-phosphate + NAD+ ⇌ Dihydroxyacetone phosphate + H+ + NADH  (cytosol)
   Genes: WP_034267294.1 or WP_034267385.1 or WP_034275151.1 or WP_051400113.1

29. Lysophospholipase L2 (2-acylglycerophosphotidate, n-C14:0), EC 3.1.1.5
   2-tetradecanoyl-sn-glycerol 3-phosphate + H2O → Glycerol 3-phosphate + 2 H+ + Tetradecanoate (n-C14:0)  (cytosol)

30. 2-acyl-glycerophospho-ethanolamine acyltransferase (n-C14:0)
   2-Acyl-sn-glycero-3-phosphoethanolamine (n-C14:0) + ATP + Tetradecanoate (n-C14:0) → AMP + Phosphatidylethanolamine (ditetradecanoyl, n-C14:0) + Diphosphate  (cytosol)
   Genes: WP_034268392.1 or WP_084037628.1

31. 2-acyl-glycerophospho-glycerol acyltransferase (n-C14:0)
   2-Acyl-sn-glycero-3-phosphoglycerol (n-C14:0) + ATP + Tetradecanoate (n-C14:0) → AMP + Phosphatidylglycerol (ditetradecanoyl, n-C14:0) + Diphosphate  (cytosol)
   Genes: WP_034268392.1 or WP_084037628.1

32. Lysophospholipase L2 (2-acylglycerophosphotidate, n-C14:1), EC 3.1.1.5
   2-tetradec-7-enoyl-sn-glycerol 3-phosphate + H2O → Glycerol 3-phosphate + 2 H+ + Tetradecenoate (n-C14:1)  (cytosol)

33. 2-acyl-glycerophospho-ethanolamine acyltransferase (n-C14:1)
   2-Acyl-sn-glycero-3-phosphoethanolamine (n-C14:1) + ATP + Tetradecenoate (n-C14:1) → AMP + Phosphatidylethanolamine (ditetradec-7-enoyl, n-C14:1) + Diphosphate  (cytosol)
   Genes: WP_034268392.1 or WP_084037628.1

34. 2-acyl-glycerophospho-glycerol acyltransferase (n-C14:1)
   2-Acyl-sn-glycero-3-phosphoglycerol (n-C14:1) + ATP + Tetradecenoate (n-C14:1) → AMP + Phosphatidylglycerol (ditetradec-7-enoyl, n-C14:1) + Diphosphate  (cytosol)
   Genes: WP_034268392.1 or WP_084037628.1

35. Lysophospholipase L2 (2-acylglycerophosphotidate, n-C16:1)
   2-hexadec-9-enoyl-sn-glycerol 3-phosphate + H2O → Glycerol 3-phosphate + 2 H+ + Hexadecenoate (n-C16:1)  (cytosol)

36. 2-acyl-glycerophospho-ethanolamine acyltransferase (n-C16:1)
   2-Acyl-sn-glycero-3-phosphoethanolamine (n-C16:1) + ATP + Hexadecenoate (n-C16:1) → AMP + Phosphatidylethanolamine (dihexadec-9enoyl, n-C16:1) + Diphosphate  (cytosol)
   Genes: WP_034268392.1 or WP_084037628.1

37. 2-acyl-glycerophospho-glycerol acyltransferase (n-C16:1)
   2-Acyl-sn-glycero-3-phosphoglycerol (n-C16:1) + ATP + Hexadecenoate (n-C16:1) → AMP + Phosphatidylglycerol (dihexadec-9-enoyl, n-C16:1) + Diphosphate  (cytosol)
   Genes: WP_034268392.1 or WP_084037628.1

38. Lysophospholipase L2 (2-acylglycerophosphotidate, n-C18:1)
   2-octadec-11-enoyl-sn-glycerol 3-phosphate + H2O → Glycerol 3-phosphate + 2 H+ + Octadecenoate (n-C18:1)  (cytosol)

39. 2-acyl-glycerophospho-ethanolamine acyltransferase (n-C18:1)
   2-Acyl-sn-glycero-3-phosphoethanolamine (n-C18:1) + ATP + Octadecenoate (n-C18:1) → AMP + Phosphatidylethanolamine (dioctadec-11-enoyl, n-C18:1) + Diphosphate  (cytosol)
   Genes: WP_034268392.1 or WP_084037628.1

40. 2-acyl-glycerophospho-glycerol acyltransferase (n-C18:1)
   2-Acyl-sn-glycero-3-phosphoglycerol (n-C18:1) + ATP + Octadecenoate (n-C18:1) → AMP + Phosphatidylglycerol (dioctadec-11-enoyl, n-C18:1) + Diphosphate  (cytosol)
   Genes: WP_034268392.1 or WP_084037628.1

41. Lysophospholipase L2 (2-acylglycerophosphoethanolamine, n-C16:0), EC 3.1.1.5
   2-Acyl-sn-glycero-3-phosphoethanolamine (n-C16:0) + H2O → Sn-Glycero-3-phosphoethanolamine + H+ + Hexadecanoate (n-C16:0)  (cytosol)

42. Glycerophosphodiester phosphodiesterase (Glycerophosphoethanolamine), EC 3.1.4.46
   Sn-Glycero-3-phosphoethanolamine + H2O → Ethanolamine + Glycerol 3-phosphate + H+  (cytosol)
   Genes: WP_051399992.1 or WP_084037119.1

43. 2-acyl-glycerophospho-ethanolamine acyltransferase (n-C16:0), EC 2.3.1.40
   2-Acyl-sn-glycero-3-phosphoethanolamine (n-C16:0) + ATP + Hexadecanoate (n-C16:0) → AMP + Phosphatidylethanolamine (dihexadecanoyl, n-C16:0) + Diphosphate  (cytosol)
   Genes: WP_034268392.1 or WP_084037628.1

44. 2-acyl-glycerophospho-glycerol acyltransferase (n-C16:0)
   2-Acyl-sn-glycero-3-phosphoglycerol (n-C16:0) + ATP + Hexadecanoate (n-C16:0) → AMP + Phosphatidylglycerol (dihexadecanoyl, n-C16:0) + Diphosphate  (cytosol)
   Genes: WP_034268392.1 or WP_084037628.1

45. Lysophospholipase L2 (2-acylglycerophosphoethanolamine, n-C18:0), EC 3.1.1.5
   2-Acyl-sn-glycero-3-phosphoethanolamine (n-C18:0) + H2O → Sn-Glycero-3-phosphoethanolamine + H+ + Octadecanoate (n-C18:0)  (cytosol)

46. 2-acyl-glycerophospho-ethanolamine acyltransferase (n-C18:0), EC 2.3.1.40
   2-Acyl-sn-glycero-3-phosphoethanolamine (n-C18:0) + ATP + Octadecanoate (n-C18:0) → AMP + Phosphatidylethanolamine (dioctadecanoyl, n-C18:0) + Diphosphate  (cytosol)
   Genes: WP_034268392.1 or WP_084037628.1

47. 2-acyl-glycerophospho-glycerol acyltransferase (n-C18:0)
   2-Acyl-sn-glycero-3-phosphoglycerol (n-C18:0) + ATP + Octadecanoate (n-C18:0) → AMP + Phosphatidylglycerol (dioctadecanoyl, n-C18:0) + Diphosphate  (cytosol)
   Genes: WP_034268392.1 or WP_084037628.1

48. Phosphatidate phosphatase (periplasmic, n-C18:0)
   H2O + 1,2-dioctadecanoyl-sn-glycerol 3-phosphate → 1,2-Diacyl-sn-glycerol (dioctadecanoyl, n-C18:0) + Phosphate  (periplasm)

49. Phosphatidylglycerol phosphate phosphatase (periplasm, n-C16:0), EC 3.1.3.27
   H2O + Phosphatidylglycerophosphate (dihexadecanoyl, n-C16:0) → Phosphatidylglycerol (dihexadecanoyl, n-C16:0) + Phosphate  (periplasm)

50. Phospholipase A1 (phosphatidylglycerol, n-C16:0) (periplasm)
   H2O + Phosphatidylglycerol (dihexadecanoyl, n-C16:0) → 2-Acyl-sn-glycero-3-phosphoglycerol (n-C16:0) + H+ + Hexadecanoate (n-C16:0)  (periplasm)

51. Phospholipase A2 (phosphatidylglycerol, n-C16:0) (periplasm)
   H2O + Phosphatidylglycerol (dihexadecanoyl, n-C16:0) → 1-Acyl-sn-glycero-3-phosphoglycerol (n-C16:0) + H+ + Hexadecanoate (n-C16:0)  (periplasm)

52. Lysophospholipase L1 (2-acylglycerophosphoglycerol, n-C16:0) (periplasm)
   1-Acyl-sn-glycero-3-phosphoglycerol (n-C16:0) + H2O → Glycerophosphoglycerol + H+ + Hexadecanoate (n-C16:0)  (periplasm)

53. Phospholipase A1 (phosphatidate, n-C12:0) (periplasm), EC 3.1.1.32
   H2O + 1,2-didodecanoyl-sn-glycerol 3-phosphate → 2-dodecanoyl-sn-glycerol 3-phosphate + Dodecanoate (n-C12:0)  (periplasm)

54. Phospholipase A1 (phosphatidate, n-C14:0) (periplasm), EC 3.1.1.32
   H2O + 1,2-ditetradecanoyl-sn-glycerol 3-phosphate → 2-tetradecanoyl-sn-glycerol 3-phosphate + Tetradecanoate (n-C14:0)  (periplasm)

55. Phospholipase A1 (phosphatidate, n-C14:1) (periplasm), EC 3.1.1.32
   H2O + 1,2-ditetradec-7-enoyl-sn-glycerol 3-phosphate → 2-tetradec-7-enoyl-sn-glycerol 3-phosphate + Tetradecenoate (n-C14:1)  (periplasm)

56. Phospholipase A1 (phosphatidate, n-C16:1) (periplasm)
   H2O + 1,2-dihexadec-9-enoyl-sn-glycerol 3-phosphate → 2-hexadec-9-enoyl-sn-glycerol 3-phosphate + Hexadecenoate (n-C16:1)  (periplasm)

57. Phospholipase A1 (phosphatidate, n-C18:1) (periplasm)
   H2O + 1,2-dioctadec-11-enoyl-sn-glycerol 3-phosphate → 2-octadec-11-enoyl-sn-glycerol 3-phosphate + Octadecenoate (n-C18:1)  (periplasm)

58. Phospholipase A1 (phosphatidylethanolamine, n-C12:0) (periplasm)
   H2O + Phosphatidylethanolamine (didodecanoyl, n-C12:0) → 2-Acyl-sn-glycero-3-phosphoethanolamine (n-C12:0) + Dodecanoate (n-C12:0) + H+  (periplasm)

59. Phospholipase A1 (phosphatidylethanolamine, n-C14:0) (periplasm)
   H2O + Phosphatidylethanolamine (ditetradecanoyl, n-C14:0) → 2-Acyl-sn-glycero-3-phosphoethanolamine (n-C14:0) + H+ + Tetradecanoate (n-C14:0)  (periplasm)

60. Phospholipase A1 (phosphatidylethanolamine, n-C14:1) (periplasm)
   H2O + Phosphatidylethanolamine (ditetradec-7-enoyl, n-C14:1) → 2-Acyl-sn-glycero-3-phosphoethanolamine (n-C14:1) + H+ + Tetradecenoate (n-C14:1)  (periplasm)

61. Phospholipase A1 (phosphatidylethanolamine, n-C16:0) (periplasm), EC 3.1.1.32
   H2O + Phosphatidylethanolamine (dihexadecanoyl, n-C16:0) → 2-Acyl-sn-glycero-3-phosphoethanolamine (n-C16:0) + H+ + Hexadecanoate (n-C16:0)  (periplasm)

62. Phospholipase A1 (phosphatidylethanolamine, n-C16:1) (periplasm)
   H2O + Phosphatidylethanolamine (dihexadec-9enoyl, n-C16:1) → 2-Acyl-sn-glycero-3-phosphoethanolamine (n-C16:1) + H+ + Hexadecenoate (n-C16:1)  (periplasm)

63. Phospholipase A1 (phosphatidylethanolamine, n-C18:0) (periplasm), EC 3.1.1.32
   H2O + Phosphatidylethanolamine (dioctadecanoyl, n-C18:0) → 2-Acyl-sn-glycero-3-phosphoethanolamine (n-C18:0) + H+ + Octadecanoate (n-C18:0)  (periplasm)

64. Phospholipase A1 (phosphatidylethanolamine, n-C18:1) (periplasm)
   H2O + Phosphatidylethanolamine (dioctadec-11-enoyl, n-C18:1) → 2-Acyl-sn-glycero-3-phosphoethanolamine (n-C18:1) + H+ + Octadecenoate (n-C18:1)  (periplasm)

65. Phospholipase A1 (phosphatidylglycerol, n-C12:0) (periplasm)
   H2O + Phosphatidylglycerol (didodecanoyl, n-C12:0) → 2-Acyl-sn-glycero-3-phosphoglycerol (n-C12:0) + Dodecanoate (n-C12:0) + H+  (periplasm)

66. Phospholipase A1 (phosphatidylglycerol, n-C14:0) (periplasm)
   H2O + Phosphatidylglycerol (ditetradecanoyl, n-C14:0) → 2-Acyl-sn-glycero-3-phosphoglycerol (n-C14:0) + H+ + Tetradecanoate (n-C14:0)  (periplasm)

67. Phospholipase A1 (phosphatidylglycerol, n-C14:1) (periplasm)
   H2O + Phosphatidylglycerol (ditetradec-7-enoyl, n-C14:1) → 2-Acyl-sn-glycero-3-phosphoglycerol (n-C14:1) + H+ + Tetradecenoate (n-C14:1)  (periplasm)

68. Phospholipase A1 (phosphatidylglycerol, n-C16:1) (periplasm)
   H2O + Phosphatidylglycerol (dihexadec-9-enoyl, n-C16:1) → 2-Acyl-sn-glycero-3-phosphoglycerol (n-C16:1) + H+ + Hexadecenoate (n-C16:1)  (periplasm)

69. Phospholipase A1 (phosphatidylglycerol, n-C18:0) (periplasm)
   H2O + Phosphatidylglycerol (dioctadecanoyl, n-C18:0) → 2-Acyl-sn-glycero-3-phosphoglycerol (n-C18:0) + H+ + Octadecanoate (n-C18:0)  (periplasm)

70. Phospholipase A1 (phosphatidylglycerol, n-C18:1) (periplasm)
   H2O + Phosphatidylglycerol (dioctadec-11-enoyl, n-C18:1) → 2-Acyl-sn-glycero-3-phosphoglycerol (n-C18:1) + H+ + Octadecenoate (n-C18:1)  (periplasm)

71. Phospholipase A2 (phosphatidate, n-C16:0) (periplasm), EC 3.1.1.4
   H2O + 1,2-dihexadecanoyl-sn-glycerol 3-phosphate → 1-hexadecanoyl-sn-glycerol 3-phosphate + H+ + Hexadecanoate (n-C16:0)  (periplasm)

72. Lysophospholipase L1 (2-acylglycerophosphotidate, n-C16:0) (periplasm), EC 3.1.1.5
   1-hexadecanoyl-sn-glycerol 3-phosphate + H2O → Glycerol 3-phosphate + H+ + Hexadecanoate (n-C16:0)  (periplasm)

73. Phospholipase A2 (phosphatidate, n-C18:0) (periplasm), EC 3.1.1.4
   H2O + 1,2-dioctadecanoyl-sn-glycerol 3-phosphate → 1-octadecanoyl-sn-glycerol 3-phosphate + H+ + Octadecanoate (n-C18:0)  (periplasm)

74. Lysophospholipase L1 (2-acylglycerophosphotidate, n-C18:0) (periplasm), EC 3.1.1.5
   1-octadecanoyl-sn-glycerol 3-phosphate + H2O → Glycerol 3-phosphate + H+ + Octadecanoate (n-C18:0)  (periplasm)

75. Sulfite reductase
   5 H+ + 3 NADH + Sulfite → 3 H2O + Hydrogen sulfide + 3 NAD+  (cytosol)

76. CDP-Diacylglycerol pyrophostatase (C16:0, C19:0)
   H2O + Cdp diacylglycerol (C16:0, C19:0) → CMP + 2 H+ + 1,2-sn-glycerol 3-phosphate  (cytosol)

77. CDP-diacylglycerol synthetase (C16:0, C19:0)
   CTP + H+ + 1,2-sn-glycerol 3-phosphate → Diphosphate + Cdp diacylglycerol (C16:0, C19:0)  (cytosol)
   Genes: WP_051400107.1

78. CDAPPA190
   H2O + Cdp diacylglycerol (C19:0, C19:0) → CMP + 2 H+ + 1,2-sn-glycerol 3-phosphate  (cytosol)

79. DASYN190190
   CTP + H+ + 1,2-sn-glycerol 3-phosphate → Diphosphate + Cdp diacylglycerol (C19:0, C19:0)  (cytosol)
   Genes: WP_051400107.1

Subsystem: Glycerophospholipid metabolism